# alpha-Linolenic acid metabolism - Frateuria edaphi
KEGG pathway fed00592
Organism: Frateuria edaphi (Prokaryotes > Bacteria > other Gammaproteobacteria > Frateuria)
Derived from the reference map by orthology, which does not show that the pathway is active here.
Class: Metabolism > Lipid metabolism

Reactions
* 3-Oxo-OPC8-CoA => OPC6-CoA. OPC6-CoA + Acetyl-CoA <=> CoA + 3-Oxo-OPC8-CoA (R07891, EC 2.3.1.16). Catalysed by acetyl-CoA acyltransferase: LQ772_08700.
* 3-Oxo-OPC6-CoA => OPC4-CoA. OPC4-CoA + Acetyl-CoA <=> CoA + 3-Oxo-OPC6-CoA (R07895, EC 2.3.1.16). Catalysed by acetyl-CoA acyltransferase: LQ772_08700.
* 3-Oxo-OPC4-CoA => (+)-7-Isojasmonic acid CoA. (+)-7-Isojasmonic acid CoA + Acetyl-CoA <=> CoA + 3-Oxo-OPC4-CoA (R07899, EC 2.3.1.16). Catalysed by acetyl-CoA acyltransferase: LQ772_08700.
* Phosphatidylcholine => (9Z,12Z,15Z)-Octadecatrienoic acid. Phosphatidylcholine + H2O <=> 1-Acyl-sn-glycero-3-phosphocholine + (9Z,12Z,15Z)-Octadecatrienoic acid (R07859, EC 3.1.1.4). Catalysed by phospholipase A1/A2: LQ772_12220.
* Phosphatidylcholine => (9Z,12Z,15Z)-Octadecatrienoic acid. Phosphatidylcholine + H2O <=> 2-Acyl-sn-glycero-3-phosphocholine + (9Z,12Z,15Z)-Octadecatrienoic acid (R07860, EC 3.1.1.32). Catalysed by phospholipase A1/A2: LQ772_12220.
